Tetrahydrofolate interconversion in Magnetospirillum gryphiswaldense MSR-1

Class: One-carbon metabolism. Proteins placed by automatic annotation (unreviewed entries).

Member: glycine hydroxymethyltransferase (EC 2.1.2.1); D-alanine 2-hydroxymethyltransferase (EC 2.1.2.7). Genes: glyA (MGMSRv2__1173, V6F1M2)
  (6R)-5,10-methylene-5,6,7,8-tetrahydrofolate + glycine + H2O = (6S)-5,6,7,8-tetrahydrofolate + L-serine [RHEA:15481]
  (6R)-5,10-methylene-5,6,7,8-tetrahydrofolate + D-alanine + H2O = 2-methylserine + (6S)-5,6,7,8-tetrahydrofolate [RHEA:10064]
Member: methylenetetrahydrofolate reductase (NADH) (EC 1.5.1.54); methylenetetrahydrofolate reductase [NAD(P)H] (EC 1.5.1.20). Genes: metF (MGMSRv2__2671, V6F6G4)
  (6S)-5-methyl-5,6,7,8-tetrahydrofolate + NAD(+) = (6R)-5,10-methylene-5,6,7,8-tetrahydrofolate + NADH + H(+) [RHEA:19821]
Member: methenyltetrahydrofolate cyclohydrolase (EC 3.5.4.9); methylenetetrahydrofolate dehydrogenase (NADP(+)) (EC 1.5.1.5). Genes: folD (MGMSRv2__3005, V6F3W9)
  (6R)-5,10-methenyltetrahydrofolate + H2O = (6R)-10-formyltetrahydrofolate + H(+) [RHEA:23700]
  (6R)-5,10-methylene-5,6,7,8-tetrahydrofolate + NADP(+) = (6R)-5,10-methenyltetrahydrofolate + NADPH [RHEA:22812]
